# Glycolysis / Gluconeogenesis - Mannheimia succiniciproducens
KEGG pathway msu00010
Organism: Mannheimia succiniciproducens (Prokaryotes > Bacteria > other Gammaproteobacteria > Basfia)
Genes are placed on KEGG's reference pathway by orthology. The organism may not use every step.
Class: Metabolism > Carbohydrate metabolism

## Gluconeogenesis, oxaloacetate => fructose-6P (module M00003, complete in this genome)
1) Oxaloacetate => Phosphoenolpyruvate. ATP + Oxaloacetate <=> ADP + Phosphoenolpyruvate + CO2 (R00341, EC 4.1.1.49). Catalysed by phosphoenolpyruvate carboxykinase (ATP): pckA (MS2293).
2) Phosphoenolpyruvate <=> 2-Phospho-D-glycerate. 2-Phospho-D-glycerate <=> Phosphoenolpyruvate + H2O (R00658, EC 4.2.1.11). Catalysed by enolase 1/2/3: eno (MS0256).
3) 2-Phospho-D-glycerate <=> 3-Phospho-D-glycerate (R01518, EC 5.4.2.11). Catalysed by 2,3-bisphosphoglycerate-dependent phosphoglycerate mutase: gpmA (MS2321).
4) 3-Phospho-D-glycerate <=> 3-Phospho-D-glyceroyl phosphate. ATP + 3-Phospho-D-glycerate <=> ADP + 3-Phospho-D-glyceroyl phosphate (R01512, EC 2.7.2.3). Catalysed by phosphoglycerate kinase: pgk (MS0245).
5) 3-Phospho-D-glyceroyl phosphate <=> D-Glyceraldehyde 3-phosphate. D-Glyceraldehyde 3-phosphate + Orthophosphate + NAD+ <=> 3-Phospho-D-glyceroyl phosphate + NADH + H+ (R01061, EC 1.2.1.12). Catalysed by glyceraldehyde 3-phosphate dehydrogenase (phosphorylating): gapA (MS1739).
6) D-Glyceraldehyde 3-phosphate <=> Glycerone phosphate (R01015, EC 5.3.1.1). Catalysed by triosephosphate isomerase (TIM): tpiA (MS0324).
7) Glycerone phosphate + D-Glyceraldehyde 3-phosphate <=> D-Fructose 1,6-bisphosphate. D-Fructose 1,6-bisphosphate <=> Glycerone phosphate + D-Glyceraldehyde 3-phosphate (R01068, EC 4.1.2.13). Catalysed by fructose-bisphosphate aldolase, class II: fba (MS0244).
8) D-Fructose 1,6-bisphosphate => D-Fructose 6-phosphate. D-Fructose 1,6-bisphosphate + H2O <=> D-Fructose 6-phosphate + Orthophosphate (R00762, EC 3.1.3.11). Catalysed by fructose-1,6-bisphosphatase II: glpX (MS2254); fructose-1,6-bisphosphatase I: fbp (MS1615).

## Pyruvate oxidation, pyruvate => acetyl-CoA (module M00307, complete in this genome)
1) Pyruvate + Thiamin diphosphate => 2-(alpha-Hydroxyethyl)thiamine diphosphate. Pyruvate + Thiamin diphosphate <=> 2-(alpha-Hydroxyethyl)thiamine diphosphate + CO2 (R00014, EC 1.2.4.1). Catalysed by pyruvate dehydrogenase E1 component: aceE (MS1336).
2) 2-(alpha-Hydroxyethyl)thiamine diphosphate + Enzyme N6-(lipoyl)lysine <=> [Dihydrolipoyllysine-residue acetyltransferase] S-acetyldihydrolipoyllysine + Thiamin diphosphate (R03270, EC 1.2.4.1). Catalysed by pyruvate dehydrogenase E1 component: aceE.
3) [Dihydrolipoyllysine-residue acetyltransferase] S-acetyldihydrolipoyllysine <=> Acetyl-CoA + Enzyme N6-(dihydrolipoyl)lysine. Acetyl-CoA + Enzyme N6-(dihydrolipoyl)lysine <=> CoA + [Dihydrolipoyllysine-residue acetyltransferase] S-acetyldihydrolipoyllysine (R02569, EC 2.3.1.12). Catalysed by pyruvate dehydrogenase E2 component (dihydrolipoyllysine-residue acetyltransferase): aceF (MS1335).
  Alternative to steps 1-3: Pyruvate => Acetyl-CoA. Pyruvate + CoA + NAD+ <=> Acetyl-CoA + CO2 + NADH + H+ (R00209, EC 1.2.1.104). Catalysed by pyruvate dehydrogenase E1 component: aceE; dihydrolipoyl dehydrogenase: lpd (MS1334); pyruvate dehydrogenase E2 component (dihydrolipoyllysine-residue acetyltransferase): aceF.
4) Enzyme N6-(dihydrolipoyl)lysine <=> Enzyme N6-(lipoyl)lysine. Enzyme N6-(dihydrolipoyl)lysine + NAD+ <=> Enzyme N6-(lipoyl)lysine + NADH + H+ (R07618, EC 1.8.1.4). Catalysed by dihydrolipoyl dehydrogenase: lpd.

## Glycolysis (Embden-Meyerhof pathway), glucose => pyruvate (module M00001, partly present)
1) alpha-D-Glucose => alpha-D-Glucose 6-phosphate. Reaction R01786 or R02189 or R09085. No gene is listed for this step.
2) alpha-D-Glucose 6-phosphate <=> D-Fructose 6-phosphate (R13199, EC 5.3.1.9). Catalysed by glucose-6-phosphate isomerase: pgi (MS1181).
3) D-Fructose 6-phosphate => D-Fructose 1,6-bisphosphate. ATP + D-Fructose 6-phosphate <=> ADP + D-Fructose 1,6-bisphosphate (R00756, EC 2.7.1.11). Catalysed by 6-phosphofructokinase 1: pfkA (MS0377).
4) D-Fructose 1,6-bisphosphate <=> Glycerone phosphate + D-Glyceraldehyde 3-phosphate. Reaction R01068 (fba), as in step 7 of module M00003.
5) Glycerone phosphate <=> D-Glyceraldehyde 3-phosphate. Reaction R01015 (tpiA), as in step 6 of module M00003.
6) D-Glyceraldehyde 3-phosphate <=> 3-Phospho-D-glyceroyl phosphate. Reaction R01061 (gapA), as in step 5 of module M00003.
7) 3-Phospho-D-glyceroyl phosphate <=> 3-Phospho-D-glycerate. Reaction R01512 (pgk), as in step 4 of module M00003.
8) 3-Phospho-D-glycerate <=> 2-Phospho-D-glycerate. Reaction R01518 (gpmA), as in step 3 of module M00003.
9) 2-Phospho-D-glycerate <=> Phosphoenolpyruvate. Reaction R00658 (eno), as in step 2 of module M00003.
10) Phosphoenolpyruvate => Pyruvate. ATP + Pyruvate <=> ADP + Phosphoenolpyruvate (R00200, EC 2.7.1.40). Catalysed by pyruvate kinase: pykF (MS1197).

## Further reactions
  alpha-D-Glucose <=> beta-D-Glucose (R01602, EC 5.1.3.3). Catalysed by aldose 1-epimerase: galM (MS0649).
  alpha-D-Glucose 6-phosphate <=> beta-D-Glucose 6-phosphate (R02739, EC 5.1.3.15, 5.3.1.9). Catalysed by glucose-6-phosphate 1-epimerase: MS1362; glucose-6-phosphate isomerase: pgi.
  alpha-D-Glucose 6-phosphate <=> beta-D-Fructose 6-phosphate (R02740, EC 5.3.1.9). Catalysed by glucose-6-phosphate isomerase: pgi.
  Acetaldehyde <=> Acetate. Acetaldehyde + NAD+ + H2O <=> Acetate + NADH + H+ (R00710, EC 1.2.1.3). Catalysed by aldehyde dehydrogenase (NAD+): putA (MS1551), putA (MS2132).
  Ethanol <=> Acetaldehyde. Ethanol + NAD+ <=> Acetaldehyde + NADH + H+ (R00754, EC 1.1.1.1). Catalysed by S-(hydroxymethyl)glutathione dehydrogenase / alcohol dehydrogenase: adhC (MS1386); acetaldehyde dehydrogenase / alcohol dehydrogenase: eutG (MS2190); alcohol dehydrogenase: eutG (MS1802).
  D-Glucose => alpha-D-Glucose 6-phosphate. Protein N(pi)-phospho-L-histidine + D-Glucose <=> Protein histidine + alpha-D-Glucose 6-phosphate (R02738, EC 2.7.1.199). Catalysed by sugar PTS system EIIA component: nagE (MS1408), nagE (MS1508).
  Salicin => Salicin 6-phosphate. Protein N(pi)-phospho-L-histidine + Salicin <=> Protein histidine + Salicin 6-phosphate (R04394, EC 2.7.1.-). Catalysed by sugar PTS system EIIA component: nagE.
  Arbutin => Arbutin 6-phosphate. Protein N(pi)-phospho-L-histidine + Arbutin <=> Protein histidine + Arbutin 6-phosphate (R05132, EC 2.7.1.-). Catalysed by sugar PTS system EIIA component: nagE.

## Modules complete in this genome
  Glycolysis, core module involving three-carbon compounds (M00002)
  Gluconeogenesis, oxaloacetate => fructose-6P (M00003)
  Pyruvate oxidation, pyruvate => acetyl-CoA (M00307)
